Organism: Homo sapiens

Components:
- IFIT1 (Antiviral innate immune response effector IFIT1, UniProt P09914)
- PHACTR4 (Phosphatase and actin regulator 4, UniProt Q8IZ21)

hu.MAP: huMAP3_14555.1
Evidence: machine learning method evidence used in automatic assertion (ECO:0008004)

Complex: Predicted complex IFIT1-PHACTR4
Complex Portal accession: CPX-23471